Bacterial cellulose biosynthesis in Bordetella trematum

Class: Glycan metabolism. Proteins placed by automatic annotation (unreviewed entries).

Member: cellulose synthase (UDP-forming) (EC 2.4.1.12). Genes: bcsA (SAMEA3906487_02455, A0A157NKF1)
  [(1->4)-beta-D-glucosyl](n) + UDP-alpha-D-glucose = [(1->4)-beta-D-glucosyl](n+1) + UDP + H(+) [RHEA:19929]
Other members. Genes: bscS (SAMEA3906487_02459, A0A157NA81), bcsB2_2 (SAMEA3906487_02457, A0A157NBX4), bcsB2_1 (SAMEA3906487_02456, A0A157NBZ5)
